Organism: Zea mays
Source: MapMan bin assignment (MapMan store resource 537)

Genes assigned to this bin (2):
- LOC103639316 (cytochrome P450 88A1-like)
- LOC542580 (dwarf plant 3)

MapMan bin: Phytohormone action > gibberellin > biosynthesis > ent-kaurene oxidase
Identifier: 11.6.1.3
Parent bin: Phytohormone action > gibberellin > biosynthesis
